Glycosphingolipid biosynthesis - globo and isoglobo series - Leptinotarsa decemlineata (Colorado potato beetle)
KEGG pathway ldc00603
Organism: Leptinotarsa decemlineata (Colorado potato beetle) (Eukaryotes > Animals > Insects > Coleoptera)
Projected from a reference pathway through KEGG orthologs, so not all of it need apply to this organism.
Class: Metabolism > Glycan biosynthesis and metabolism

Reactions
- Lactosylceramide => Globotriaosylceramide. UDP-D-galactose + Lactosylceramide <=> UDP + Globotriaosylceramide (R05960, EC 2.4.1.228). Catalysed by lactosylceramide 4-alpha-galactosyltransferase: 111506093.
- Globoside => Globotriaosylceramide. H2O + Globoside <=> N-Acetyl-D-galactosamine + Globotriaosylceramide (R05963, EC 3.2.1.52). Catalysed by hexosaminidase: Hexo2 (111503560), 111514092, Hexo1 (111515697).
- Galactosylgloboside => Globo-H. GDP-L-fucose + Galactosylgloboside <=> GDP + Globo-H (R05968, EC 2.4.1.69). Catalysed by galactoside 2-L-fucosyltransferase 1/2: 111505639.
- Forssman antigen => Globoside. H2O + Forssman antigen <=> N-Acetyl-D-galactosamine + Globoside (R05966, EC 3.2.1.49). Catalysed by alpha-N-acetylgalactosaminidase: 111518252.
- Globoside => IV4-alpha-Gal-Gb4Cer. UDP-D-galactose + Globoside <=> UDP + IV4-alpha-Gal-Gb4Cer (R11376, EC 2.4.1.228). Catalysed by lactosylceramide 4-alpha-galactosyltransferase: 111506093.
- NORint => NOR2 antigen. UDP-D-galactose + NORint <=> UDP + NOR2 antigen (R11377, EC 2.4.1.228). Catalysed by lactosylceramide 4-alpha-galactosyltransferase: 111506093.
